# Methane metabolism - Caulobacter segnis
KEGG pathway cse00680
Organism: Caulobacter segnis (Prokaryotes > Bacteria > Alphaproteobacteria > Caulobacter)
The steps and any description are KEGG's general ones. This genome's genes are matched to them by orthology.
Class: Metabolism > Energy metabolism

Serine biosynthesis, glycerate-3P => serine (module M00020, complete in this genome)
1. 3-Phospho-D-glycerate => 3-Phosphonooxypyruvate. 3-Phospho-D-glycerate + NAD+ <=> 3-Phosphonooxypyruvate + NADH + H+ (R01513, EC 1.1.1.95). Catalysed by D-3-phosphoglycerate dehydrogenase / 2-oxoglutarate reductase: Cseg_0705, Cseg_2984.
2. 3-Phosphonooxypyruvate => O-Phospho-L-serine. O-Phospho-L-serine + 2-Oxoglutarate <=> 3-Phosphonooxypyruvate + L-Glutamate (R04173, EC 2.6.1.52). Catalysed by phosphoserine aminotransferase: Cseg_0704.
3. O-Phospho-L-serine => L-Serine. O-Phospho-L-serine + H2O <=> L-Serine + Orthophosphate (R00582, EC 3.1.3.3). Catalysed by phosphoserine phosphatase: Cseg_1328.

Formaldehyde assimilation, serine pathway (module M00346, partly present)
1. Glycine => L-Serine. 5,10-Methylenetetrahydrofolate + Glycine + H2O <=> Tetrahydrofolate + L-Serine (R00945, EC 2.1.2.1). Catalysed by glycine hydroxymethyltransferase: Cseg_1657.
2. L-Serine => Hydroxypyruvate. Reaction R00588. No gene is listed for this step.
3. Hydroxypyruvate => D-Glycerate. Reaction R01388. No gene is listed for this step.
4. D-Glycerate => 2-Phospho-D-glycerate. D-Glycerate + ATP <=> 2-Phospho-D-glycerate + ADP (R08572, EC 2.7.1.165). Catalysed by glycerate 2-kinase: Cseg_2978.
5. 2-Phospho-D-glycerate <=> Phosphoenolpyruvate. 2-Phospho-D-glycerate <=> Phosphoenolpyruvate + H2O (R00658, EC 4.2.1.11). Catalysed by enolase 1/2/3: Cseg_1965.
6. Phosphoenolpyruvate => Oxaloacetate. Reaction R00345. No gene is listed for this step.
7. Oxaloacetate => (S)-Malate. (S)-Malate + NAD+ <=> Oxaloacetate + NADH + H+ (R00342, EC 1.1.1.37). Catalysed by malate dehydrogenase: Cseg_4147.
8. (S)-Malate => L-Malyl-CoA. Reaction R01256. No gene is listed for this step.
9. L-Malyl-CoA => Glyoxylate. L-Malyl-CoA <=> Acetyl-CoA + Glyoxylate (R00473, EC 4.1.3.24). Catalysed by malyl-CoA/(S)-citramalyl-CoA lyase: Cseg_3490.
10. Glyoxylate => Glycine. Reaction R00588. No gene is listed for this step.

Formaldehyde assimilation, xylulose monophosphate pathway (module M00344, partly present)
1. Formaldehyde => Glycerone. Reaction R01440. No gene is listed for this step.
2. Glycerone => Glycerone phosphate. Reaction R01011. No gene is listed for this step.
3. Glycerone phosphate <=> D-Fructose 1,6-bisphosphate. D-Fructose 1,6-bisphosphate <=> Glycerone phosphate + D-Glyceraldehyde 3-phosphate (R01068, EC 4.1.2.13). Catalysed by fructose-bisphosphate aldolase, class II: Cseg_0668.
4. D-Fructose 1,6-bisphosphate => D-Fructose 6-phosphate. D-Fructose 1,6-bisphosphate + H2O <=> D-Fructose 6-phosphate + Orthophosphate (R00762, EC 3.1.3.11). Catalysed by fructose-1,6-bisphosphatase I: Cseg_1685; fructose-1,6-bisphosphatase II / sedoheptulose-1,7-bisphosphatase: Cseg_1684.

Further reactions
Acetate <=> Acetyl-CoA. ATP + Acetate + CoA <=> AMP + Diphosphate + Acetyl-CoA (R00235, EC 6.2.1.1). Catalysed by acetyl-CoA synthetase: Cseg_4066.
(2R)-3-Sulfolactate => 3-Sulfopyruvate. (2R)-3-Sulfolactate + NAD+ <=> 3-Sulfopyruvate + NADH + H+ (R07136, EC 1.1.1.37). Catalysed by malate dehydrogenase: Cseg_4147.
L-Serine => 5,10-Methylenetetrahydromethanopterin. L-Serine + 5,6,7,8-Tetrahydromethanopterin <=> 5,10-Methylenetetrahydromethanopterin + Glycine + H2O (R09099, EC 2.1.2.1). Catalysed by glycine hydroxymethyltransferase: Cseg_1657.
2-Phospho-D-glycerate <=> 3-Phospho-D-glycerate (R01518, EC 5.4.2.11). Catalysed by 2,3-bisphosphoglycerate-dependent phosphoglycerate mutase: Cseg_2912.
S-(Hydroxymethyl)glutathione => S-Formylglutathione. S-(Hydroxymethyl)glutathione + NAD+ <=> S-Formylglutathione + NADH + H+ (R06983, EC 1.1.1.284). Catalysed by S-(hydroxymethyl)glutathione dehydrogenase / alcohol dehydrogenase: Cseg_1190, Cseg_3013, Cseg_3521.
S-Formylglutathione => Formate. S-Formylglutathione + H2O <=> Formate + Glutathione (R00527, EC 3.1.2.12). Catalysed by S-formylglutathione hydrolase: Cseg_1191.

Modules complete in this genome
Serine biosynthesis, glycerate-3P => serine (M00020)
